Organism: Galdieria sulphuraria
Source: MapMan bin assignment (Mercator4 X4, Ensembl Plants 39)

Genes assigned to this bin (1):
- Gasu_27750 (translation initiation factor eIF-2 beta subunit)

MapMan bin: Protein biosynthesis > translation initiation > pre-initiation complex (PIC) > eIF2 Met-tRNA binding factor complex > eIF2-beta component
Identifier: 17.3.1.3.3
Parent bin: Protein biosynthesis > translation initiation > pre-initiation complex (PIC) > eIF2 Met-tRNA binding factor complex
